# Lipid metabolism > sphingolipid biosynthesis > ketosphinganine reductase (TSC10)

Organism: Pisum sativum
Source: MapMan bin assignment (PLAZA 5.0)

Genes assigned to this bin (1):
- Psat1g182720

Identifier: 5.4.3
Parent bin: Lipid metabolism > sphingolipid biosynthesis
